Glutathione metabolism - Saccoglossus kowalevskii (acorn worm)
KEGG pathway sko00480
Organism: Saccoglossus kowalevskii (acorn worm) (Eukaryotes > Animals > other Deuterostomes > Hemichordates)
Genes are placed on KEGG's reference pathway by orthology. The organism may not use every step.
Class: Metabolism > Metabolism of other amino acids

[Glutathione biosynthesis, glutamate => glutathione (module M00118, partly present)]
Step 1: L-Glutamate => gamma-L-Glutamyl-L-cysteine. ATP + L-Glutamate + L-Cysteine <=> ADP + Orthophosphate + gamma-L-Glutamyl-L-cysteine (R00894, EC 6.3.2.2). Catalysed by glutamate---cysteine ligase regulatory subunit: 100366951.
Step 2: gamma-L-Glutamyl-L-cysteine => Glutathione. ATP + gamma-L-Glutamyl-L-cysteine + Glycine <=> ADP + Orthophosphate + Glutathione (R00497, EC 6.3.2.3). Catalysed by glutathione synthase: 100378646, 100378794, 102805863, 102808263.

[Further reactions]
- gamma-L-Glutamyl-L-cysteine => L-Cysteine + 5-Oxoproline. gamma-L-Glutamyl-L-cysteine <=> 5-Oxoproline + L-Cysteine (R02743, EC 4.3.2.9). Catalysed by gamma-glutamylcyclotransferase: 100369875, 100374636, 102801350.
- NADPH + Glutathione disulfide => NADP+ + Glutathione. 2 Glutathione + NADP+ <=> Glutathione disulfide + NADPH + H+ (R00115, EC 1.8.1.7). Catalysed by glutathione reductase (NADPH): 100368234.
- Glutathione => Glutathione disulfide. Hydrogen peroxide + 2 Glutathione <=> Glutathione disulfide + 2 H2O (R00274, EC 1.11.1.9). Catalysed by glutathione peroxidase: 100376868, 100377019, 100378709, 102800467, 102802591, 102804932.
- Glutathione => Cys-Gly + L-Glutamate. Glutathione + H2O <=> Cys-Gly + L-Glutamate (R00494, EC 3.4.19.13). Catalysed by gamma-glutamyltranspeptidase / glutathione hydrolase: 100375152, 102805021, 102809314; gamma-glutamyltranspeptidase / glutathione hydrolase / leukotriene-C4 hydrolase: 100367500, 100370335, 100372526, 100376430, 100378313, 100378464, 100378560, 102809034, 102809523.
- Cys-Gly => Glycine + L-Cysteine. Cys-Gly + H2O <=> L-Cysteine + Glycine (R00899, EC 3.4.11.1, 3.4.11.2). Catalysed by leucyl aminopeptidase: 102809219, 102810280; aminopeptidase N: 100368059, 100370802, 100372391, 100372535, 100372682, 100372683, 100372834, 100372985, 100373449, 100375538, 100376288, 100377181, 102801370, 102801495, 102801607, 102801833, 102801996, 102803697, 102804301, 102805479, 102805723, 102807051, 102810015; cytosol aminopeptidase: 100377989.
- Glutathione + L-Amino acid => (5-L-Glutamyl)-L-amino acid + Cys-Gly. Glutathione + L-Amino acid <=> Cys-Gly + (5-L-Glutamyl)-L-amino acid (R01262, EC 2.3.2.2). Catalysed by gamma-glutamyltranspeptidase / glutathione hydrolase: 100375152, 102805021, 102809314; gamma-glutamyltranspeptidase / glutathione hydrolase / leukotriene-C4 hydrolase: 100367500, 100370335, 100372526, 100376430, 100378313, 100378464, 100378560, 102809034, 102809523.
- (5-L-Glutamyl)-L-amino acid <=> 5-Oxoproline + L-Amino acid (R03749, EC 4.3.2.9). Catalysed by gamma-glutamylcyclotransferase: 100369875, 100374636, 102801350.
- Glutathione => Glutathione disulfide. Insulin + 2 Glutathione <=> Reduced insulin + Glutathione disulfide (R02824, EC 1.8.4.2). Catalysed by protein-disulfide reductase (glutathione): 100377044.
- Glutathione => Glutathione disulfide. Lipid hydroperoxide + 2 Glutathione <=> Lipid + Glutathione disulfide + 2 H2O (R03167, EC 1.11.1.12). Catalysed by phospholipid-hydroperoxide glutathione peroxidase: 102807044.
- RX + Glutathione => R-S-Glutathione. RX + Glutathione <=> Halide + R-S-Glutathione (R03522, EC 2.5.1.18). Catalysed by glutathione S-transferase: 100366676, 100366983, 100368687, 100369830, 100370282, 100371052, 100372268, 100373796, 100375214, 102801430, 102801546, 102801608, 102801660, 102802339, 102803077, 102805287, 102805394, 102806081, 102807002, 102807357, 102809695; prostaglandin-H2 D-isomerase / glutathione transferase: 100366907, 100367059, 100369500, 100374610, 100374759, 100374909, 100375159, 100375306, 100375458, 100375606, 100376457, 100377664, 100378006, 102800762, 102800994, 102804400, 102806149, 102807896, 102809579; glutathione S-transferase kappa 1: 100372161, 100378230, 102808613; glutathione S-transferase P: 100373058, 102807751.
- R-S-Glutathione => R-S-Cysteinylglycine + L-Glutamate. R-S-Glutathione + H2O <=> R-S-Cysteinylglycine + L-Glutamate (R03916, EC 2.3.2.2). Catalysed by gamma-glutamyltranspeptidase / glutathione hydrolase: 100375152, 102805021, 102809314; gamma-glutamyltranspeptidase / glutathione hydrolase / leukotriene-C4 hydrolase: 100367500, 100370335, 100372526, 100376430, 100378313, 100378464, 100378560, 102809034, 102809523.
- R-S-Cysteinylglycine => S-Substituted L-cysteine + Glycine. R-S-Cysteinylglycine + H2O <=> S-Substituted L-cysteine + Glycine (R04951, EC 3.4.11.1, 3.4.11.2). Catalysed by leucyl aminopeptidase: 102809219, 102810280; aminopeptidase N: 100368059, 100370802, 100372391, 100372535, 100372682, 100372683, 100372834, 100372985, 100373449, 100375538, 100376288, 100377181, 102801370, 102801495, 102801607, 102801833, 102801996, 102803697, 102804301, 102805479, 102805723, 102807051, 102810015; cytosol aminopeptidase: 100377989.
- S-Substituted L-cysteine + Acetyl-CoA => S-Substituted N-acetyl-L-cysteine. Acetyl-CoA + S-Substituted L-cysteine <=> CoA + S-Substituted N-acetyl-L-cysteine (R04950, EC 2.3.1.80). Catalysed by N-acetyltransferase 8: 102801948, 102804750, 102807544.
- Glutathione => Glutathione disulfide. Protein dithiol + Glutathione disulfide <=> Protein disulfide + 2 Glutathione (R03915, EC 1.8.4.2). Catalysed by protein-disulfide reductase (glutathione): 100377044.
- Glutathione <=> Cys-Gly + 5-Oxoproline (R11861, EC 4.3.2.7). Catalysed by glutathione-specific gamma-glutamylcyclotransferase: 100367122, 100367772, 100372665, 102805331.
- Glutathione => Glutathione disulfide. 2 Glutathione + ROOH <=> Glutathione disulfide + H2O + ROH (R12578, EC 1.11.1.27). Catalysed by peroxiredoxin 6: 100368122.
- Tryparedoxin => Tryparedoxin disulfide. 2'-Deoxyribonucleoside diphosphate + Tryparedoxin disulfide + H2O <=> Ribonucleoside diphosphate + Tryparedoxin (R08363, EC 1.17.4.1). Catalysed by ribonucleoside-diphosphate reductase subunit M1: RRM1 (100373543); ribonucleoside-diphosphate reductase subunit M2: 100366569, 100368163, 100378792.
- Trypanothione => Trypanothione disulfide. 2'-Deoxyribonucleoside diphosphate + Trypanothione disulfide + H2O <=> Ribonucleoside diphosphate + Trypanothione (R08364, EC 1.17.4.1). Catalysed by ribonucleoside-diphosphate reductase subunit M1: RRM1; ribonucleoside-diphosphate reductase subunit M2: 100366569, 100368163, 100378792.
- NADP+ => NADPH. Isocitrate + NADP+ <=> 2-Oxoglutarate + CO2 + NADPH + H+ (R00267, EC 1.1.1.42). Catalysed by isocitrate dehydrogenase: 100370863, 100377033.
- NADP+ => NADPH. 6-Phospho-D-gluconate + NADP+ <=> D-Ribulose 5-phosphate + CO2 + NADPH + H+ (R01528, EC 1.1.1.44). Catalysed by 6-phosphogluconate dehydrogenase: 100370419.
- NADP+ => NADPH. beta-D-Glucose 6-phosphate + NADP+ <=> D-Glucono-1,5-lactone 6-phosphate + NADPH + H+ (R02736, EC 1.1.1.363, 1.1.1.49). Catalysed by glucose-6-phosphate 1-dehydrogenase: 100372771.
- L-Ornithine => Putrescine. L-Ornithine <=> Putrescine + CO2 (R00670, EC 4.1.1.17). Catalysed by ornithine decarboxylase: odc1 (100303479), 102800760, 102803924, 102806438, 102807752.
- Putrescine => Spermidine. S-Adenosylmethioninamine + Putrescine <=> 5'-Methylthioadenosine + Spermidine (R01920, EC 2.5.1.16). Catalysed by spermidine synthase: 100370747.
- Cadaverine => Aminopropylcadaverine. S-Adenosylmethioninamine + Cadaverine <=> 5'-Methylthioadenosine + Aminopropylcadaverine (R08359, EC 2.5.1.16). Catalysed by spermidine synthase: 100370747.
